A KEGG organism pathway
Organism: Levilactobacillus acidifarinae DSM 19394
Derived from the reference map by orthology, which does not show that the pathway is active here.
Only part of this genome's gene assignments is listed here.

Reactions
- N-Acetyl-alpha-D-glucosamine 1-phosphate => UDP-N-acetyl-alpha-D-glucosamine. UTP + N-Acetyl-alpha-D-glucosamine 1-phosphate <=> Diphosphate + UDP-N-acetyl-alpha-D-glucosamine (R00416, EC 2.7.7.23). Catalysed by bifunctional UDP-N-acetylglucosamine pyrophosphorylase / glucosamine-1-phosphate N-acetyltransferase: glmU (JCM15949_05420).

Name of this pathway: O-Antigen nucleotide sugar biosynthesis - Levilactobacillus acidifarinae DSM 19394
KEGG pathway lacd00541
Class: Metabolism > Glycan biosynthesis and metabolism
